One subsystem of EMBL GEMs Corynebacterium fournierii Marseille P2948, a genome-scale metabolic model of Corynebacterium fournierii Marseille P2948: 6 reactions and 3 genes.
The model file names no subsystems; reactions are grouped by the subsystem or pathway that their identifiers have in BiGG, VMH, KEGG or MetaCyc, so a group may be only a fragment of its pathway.

1. GLYCL 2, EC 2.1.2.10
   CO2 + 5,10-Methylenetetrahydrofolate + NADH + Ammonium -> Glycine + NAD+ + 5,6,7,8-Tetrahydrofolate  (cytosol)
   Genes: WP_085958290.1

2. Carboxylic acid dissociation
   CO2 + H2O <-> Carbonic acid  (cytosol)
   Genes: WP_085957271.1

3. Nitric oxide dioxygenase, EC 1.14.12.17
   NADH + 2 Nitric oxide + 2 O2 -> H+ + NAD+ + 2 Nitrate  (cytosol)
   Genes: WP_085957017.1

4. Nitric oxide dioxygenase, EC 1.14.12.17
   NADPH + 2 Nitric oxide + 2 O2 -> H+ + NADP+ + 2 Nitrate  (cytosol)
   Genes: WP_085957017.1

5. Nitrite Reductase (Ubiquinole-8, periplasm)
   3 Ubiquinol-8 [cytosol] + 2 H+ [periplasm] + Nitrite [periplasm] -> 3 Ubiquinone-8 [cytosol] + 2 H2O [periplasm] + Ammonium [periplasm]

6. Nitrite Reductase (Menaquinole-8, periplasm)
   3 Menaquinol 8 [cytosol] + 2 H+ [periplasm] + Nitrite [periplasm] -> 3 Menaquinone 8 [cytosol] + 2 H2O [periplasm] + Ammonium [periplasm]

Genes: WP_085958290.1, WP_085957271.1, WP_085957017.1

Subsystem: Nitrogen metabolism